Pathway: Protein export - Chlamydia crocodili
KEGG pathway ccrd03060
Organism: Chlamydia crocodili (Prokaryotes > Bacteria > Chlamydiota > Chlamydia)
Genes are placed on KEGG's reference pathway by orthology. The organism may not use every step.
Only part of this genome's gene assignments is listed here.
Class: Genetic Information Processing > Folding, sorting and degradation

[Genes]
  ffs (H9Q19_04450): signal recognition particle 4.5S RNA [K01983]
  secA (H9Q19_01945): preprotein translocase subunit SecA [K03070; EC 7.4.2.8]
  secE (H9Q19_00690): preprotein translocase subunit SecE [K03073]
  secG (H9Q19_04040): preprotein translocase subunit SecG [K03075]
  secY (H9Q19_02980): preprotein translocase subunit SecY [K03076]
  lepB (H9Q19_00510): signal peptidase I [K03100; EC 3.4.21.89]
  H9Q19_03515: lipoprotein signal peptidase [K03101; EC 3.4.23.36]
  ffh (H9Q19_00485): signal recognition particle protein [K03106; EC 3.6.5.4]
  ftsY (H9Q19_01205): fused signal recognition particle receptor [K03110]
  yajC (H9Q19_01720): preprotein translocase subunit YajC [K03210]
  yidC (H9Q19_04850): YidC/Oxa1 family membrane protein insertase [K03217]
  secD (H9Q19_03345): SecD/SecF fusion protein [K12257]
